One subsystem of 70346.7 (emmamglass/ProbioticsAndWomensHealth), a genome-scale metabolic model of Acinetobacter variabilis: 13 reactions and 9 genes.
The model file names no subsystems; reactions are grouped by the subsystem or pathway that their identifiers have in BiGG, VMH, KEGG or MetaCyc, so a group may be only a fragment of its pathway.
The model names genes by KEGG entries, such as aei:AOY20_01980. These are probably homologs, not this organism's own genes.

1. Propanal:Nad+ Oxidoreductase (Coa-Acylating), EC 1.2.1.-, 1.2.1.87
   Propanal + NAD + CoA <-> NADH + H+ + Propionyl-CoA  (cytosol)
   Genes: aei:AOY20_01980

2. rxn03603, EC 1.14.12.-
   Toluate + NADPH + O2 + H+ -> NADP + 4-Methylcyclohexa-3,5-diene-1,2-cis-diol-1-carboxylic acid  (cytosol)
   Genes: asj:AsACE_CH01475 or asj:AsACE_CH01476 or asj:AsACE_CH01474

3. Cis-1,2-Dihydroxy-4-Methylcyclohexa-3,5-Diene-1-Carboxylate:Nad+ Oxidoreductase (Decarboxylating), EC 1.3.1.67
   4-Methylcyclohexa-3,5-diene-1,2-cis-diol-1-carboxylic acid + NAD -> 4-Methylcatechol + NADH + CO2  (cytosol)
   Genes: asj:AsACE_CH01477

4. 4-Methylcatechol:oxygen 2,3-oxidoreductase(decyclizing), EC 1.13.11.2
   O2 + 4-Methylcatechol -> 2-Hydroxy-5-methyl-cis,cis-muconic semialdehyde + H+  (cytosol)
   Genes: nno:NONO_c44050

5. 2-Hydroxy-5-methyl-cis,cis-muconic-semialdehyde formylhydrolase, EC 3.7.1.9
   2-Hydroxy-5-methyl-cis,cis-muconic semialdehyde + H2O -> 2-Hydroxy-cis-hex-2,4-dienoate + Formate + H+  (cytosol)
   Genes: alw:FOB21_11730 or cser:CCO03_05855

6. Cis-1,2-Dihydroxy-4-Methylcyclohexa-3,5-Diene-1-Carboxylate:Nadp+ Oxidoreductase (Decarboxylating), EC 1.3.1.67
   NADP + 4-Methylcyclohexa-3,5-diene-1,2-cis-diol-1-carboxylic acid -> NADPH + CO2 + 4-Methylcatechol  (cytosol)
   Genes: asj:AsACE_CH01477

7. rxn03728, EC 1.14.12.-
   o-Toluate + NADH + O2 + H+ -> NAD + 1,2-Dihydroxy-6-methylcyclohexa-3,5-dienecarboxylate  (cytosol)
   Genes: asj:AsACE_CH01475 or asj:AsACE_CH01476 or asj:AsACE_CH01474

8. 1,2-Dihydroxy-6-Methylcyclohexa-3,5-Dienecarboxylate:Nad+ Oxidoreductase (Decarboxylating), EC 1.3.1.68
   1,2-Dihydroxy-6-methylcyclohexa-3,5-dienecarboxylate + NAD -> 3-Methylcatechol + NADH + CO2  (cytosol)
   Genes: asj:AsACE_CH01477

9. 3-Methylcatechol:oxygen 2,3-oxidoreductase(decyclizing), EC 1.13.11.2
   O2 + 3-Methylcatechol -> 2-Hydroxy-6-oxo-hept-2,4-dienoate + H+  (cytosol)
   Genes: nno:NONO_c44050

10. benzoate 1,2-dioxygenase, EC 1.14.12.-
   NADH + O2 + H+ + Toluate -> 4-Methylcyclohexa-3,5-diene-1,2-cis-diol-1-carboxylic acid + NAD  (cytosol)
   Genes: asj:AsACE_CH01475 or asj:AsACE_CH01476 or asj:AsACE_CH01474

11. benzoate 1,2-dioxygenase, EC 1.14.12.-
   m-toluate + NADH + O2 + H+ -> NAD + 1,2-Dihydroxy-3-methylcyclohexa-3,5-dienecarboxylate  (cytosol)
   Genes: asj:AsACE_CH01475 or asj:AsACE_CH01476 or asj:AsACE_CH01474

12. 1,6-Dihydroxy-5-Methylcyclohexa-2,4-Dienecarboxylate:Nad+ Oxidoreductase (Decarboxylating), EC 1.3.1.-
   1,2-Dihydroxy-3-methylcyclohexa-3,5-dienecarboxylate + NAD -> NADH + CO2 + 3-Methylcatechol  (cytosol)
   Genes: asj:AsACE_CH01477

13. 4-hydroxy-2-oxopentanoate aldolase(p-xylene), EC 4.1.3.-, 4.1.3.39, 4.1.3.43
   Pyruvate + Propanal <-> 4-Hydroxy-2-oxohexanoate  (cytosol)
   Genes: aei:AOY20_01975

Genes: alw:FOB21_11730, cser:CCO03_05855, aei:AOY20_01980, asj:AsACE_CH01477, asj:AsACE_CH01475, asj:AsACE_CH01476, asj:AsACE_CH01474, nno:NONO_c44050, aei:AOY20_01975

Subsystem: Xylene degradation